Glycerophospholipid metabolism in Actinokineospora spheciospongiae EG49
Subsystem of EMBL GEMs Actinokineospora spheciospongiae EG49, a genome-scale metabolic model of Actinokineospora spheciospongiae EG49. It holds 83 reactions and 25 genes.
The model file names no subsystems; reactions are grouped by the subsystem or pathway that their identifiers have in BiGG, VMH, KEGG or MetaCyc, so a group may be only a fragment of its pathway.

reaction | equation | compartment | EC | gene rule | PMID
ACPPAT141: Acyl-(acyl carrier protein):phosphate acyltransferase (C14:1) | H+ + Phosphate + Cis-tetradec-7-enoyl-[acyl-carrier protein] (n-C14:1) => Acyl carrier protein + Tetradecanoyl-phosphate (n-C14:1) | cytosol | - | - | -
APH141: Acylphosphatase (C14:1) | H2O + Tetradecanoyl-phosphate (n-C14:1) => 2 H+ + Phosphate + Tetradecenoate (n-C14:1) | cytosol | - | WP_035284136.1 | -
2AGPEAT141: 2-acyl-glycerophospho-ethanolamine acyltransferase (n-C14:1) | 2-Acyl-sn-glycero-3-phosphoethanolamine (n-C14:1) + ATP + Tetradecenoate (n-C14:1) => AMP + Phosphatidylethanolamine (ditetradec-7-enoyl, n-C14:1) + Diphosphate | cytosol | - | WP_035278450.1 or WP_035278644.1 or WP_084175766.1 | -
2AGPGAT141: 2-acyl-glycerophospho-glycerol acyltransferase (n-C14:1) | 2-Acyl-sn-glycero-3-phosphoglycerol (n-C14:1) + ATP + Tetradecenoate (n-C14:1) => AMP + Phosphatidylglycerol (ditetradec-7-enoyl, n-C14:1) + Diphosphate | cytosol | - | WP_035278450.1 or WP_035278644.1 or WP_084175766.1 | -
ACPPAT161: Acyl-(acyl carrier protein):phosphate acyltransferase (C16:1) | H+ + Cis-hexadec-9-enoyl-[acyl-carrier protein] (n-C16:1) + Phosphate => Acyl carrier protein + Hexadecanoyl-phosphate (n-C16:1) | cytosol | - | - | -
APH161: Acylphosphatase (C16:1) | H2O + Hexadecanoyl-phosphate (n-C16:1) => 2 H+ + Hexadecenoate (n-C16:1) + Phosphate | cytosol | - | WP_035284136.1 | -
2AGPEAT161: 2-acyl-glycerophospho-ethanolamine acyltransferase (n-C16:1) | 2-Acyl-sn-glycero-3-phosphoethanolamine (n-C16:1) + ATP + Hexadecenoate (n-C16:1) => AMP + Phosphatidylethanolamine (dihexadec-9enoyl, n-C16:1) + Diphosphate | cytosol | - | WP_035278450.1 or WP_035278644.1 or WP_084175766.1 | -
2AGPGAT161: 2-acyl-glycerophospho-glycerol acyltransferase (n-C16:1) | 2-Acyl-sn-glycero-3-phosphoglycerol (n-C16:1) + ATP + Hexadecenoate (n-C16:1) => AMP + Phosphatidylglycerol (dihexadec-9-enoyl, n-C16:1) + Diphosphate | cytosol | - | WP_035278450.1 or WP_035278644.1 or WP_084175766.1 | -
DAGK141: Diacylglycerol kinase (n-C14:1) | 1,2-Diacyl-sn-glycerol (ditetradec-7-enoyl, n-C14:1) + ATP => ADP + H+ + 1,2-ditetradec-7-enoyl-sn-glycerol 3-phosphate | cytosol | - | WP_035282142.1 | -
DAGK161: Diacylglycerol kinase (n-C16:1) | 1,2-Diacyl-sn-glycerol (dihexadec-9-enoyl, n-C16:1) + ATP => ADP + H+ + 1,2-dihexadec-9-enoyl-sn-glycerol 3-phosphate | cytosol | - | WP_035282142.1 | -
DAGK180: Diacylglycerol kinase (n-C18:0) | 1,2-Diacyl-sn-glycerol (dioctadecanoyl, n-C18:0) + ATP => ADP + H+ + 1,2-dioctadecanoyl-sn-glycerol 3-phosphate | cytosol | - | WP_035282142.1 | -
DASYN180: CDP-diacylglycerol synthetase (n-C18:0) | CTP + H+ + 1,2-dioctadecanoyl-sn-glycerol 3-phosphate => CDP-1,2-dioctadecanoylglycerol + Diphosphate | cytosol | 2.7.7.41 | - | -
PSSA180: Phosphatidylserine syntase (n-C18:0) | CDP-1,2-dioctadecanoylglycerol + L-Serine => CMP + H+ + Phosphatidylserine (dioctadecanoyl, n-C18:0) | cytosol | 2.7.8.8 | WP_052021734.1 | -
PSD180: Phosphatidylserine decarboxylase (n-C18:0) | H+ + Phosphatidylserine (dioctadecanoyl, n-C18:0) => CO2 + Phosphatidylethanolamine (dioctadecanoyl, n-C18:0) | cytosol | 4.1.1.65 | WP_035286789.1 | -
LPLIPAL2A120: Lysophospholipase L2 (2-acylglycerophosphotidate, n-C12:0) | 2-dodecanoyl-sn-glycerol 3-phosphate + H2O => Dodecanoate (n-C12:0) + Glycerol 3-phosphate + 2 H+ | cytosol | 3.1.1.5 | - | -
2AGPEAT120: 2-acyl-glycerophospho-ethanolamine acyltransferase (n-C12:0) | 2-Acyl-sn-glycero-3-phosphoethanolamine (n-C12:0) + ATP + Dodecanoate (n-C12:0) => AMP + Phosphatidylethanolamine (didodecanoyl, n-C12:0) + Diphosphate | cytosol | - | WP_035278450.1 or WP_035278644.1 or WP_084175766.1 | -
2AGPGAT120: 2-acyl-glycerophospho-glycerol acyltransferase (n-C12:0) | 2-Acyl-sn-glycero-3-phosphoglycerol (n-C12:0) + ATP + Dodecanoate (n-C12:0) => AMP + Phosphatidylglycerol (didodecanoyl, n-C12:0) + Diphosphate | cytosol | - | WP_035278450.1 or WP_035278644.1 or WP_084175766.1 | -
G3PAT120: Glycerol-3-phosphate acyltransferase (C12:0) | Dodecanoyl-ACP (n-C12:0ACP) + Glycerol 3-phosphate => 1-dodecanoyl-sn-glycerol 3-phosphate + Acyl carrier protein | cytosol | 2.3.1.15 | - | -
AGPAT120: 1-tetradecanoyl-sn-glycerol 3-phosphate O-acyltransferase (n-C12:0) | 1-dodecanoyl-sn-glycerol 3-phosphate + Dodecanoyl-ACP (n-C12:0ACP) => Acyl carrier protein + 1,2-didodecanoyl-sn-glycerol 3-phosphate | cytosol | 2.3.1.51 | WP_035279336.1 or WP_035282603.1 | -
PAPA120: Phosphatidate phosphatase (n-C12:0) | H2O + 1,2-didodecanoyl-sn-glycerol 3-phosphate => 1,2-Diacyl-sn-glycerol (didodecanoyl, n-C12:0) + Phosphate | cytosol | - | - | -
DAGK120: Diacylglycerol kinase (n-C12:0) | 1,2-Diacyl-sn-glycerol (didodecanoyl, n-C12:0) + ATP => ADP + H+ + 1,2-didodecanoyl-sn-glycerol 3-phosphate | cytosol | - | WP_035282142.1 | -
G3PAT140: Glycerol-3-phosphate acyltransferase (C14:0) | Glycerol 3-phosphate + Myristoyl-ACP (n-C14:0ACP) => 1-tetradecanoyl-sn-glycerol 3-phosphate + Acyl carrier protein | cytosol | 2.3.1.15 | - | -
AGPAT140: 1-tetradecanoyl-sn-glycerol 3-phosphate O-acyltransferase (n-C14:0) | 1-tetradecanoyl-sn-glycerol 3-phosphate + Myristoyl-ACP (n-C14:0ACP) => Acyl carrier protein + 1,2-ditetradecanoyl-sn-glycerol 3-phosphate | cytosol | 2.3.1.51 | WP_035279336.1 or WP_035282603.1 | -
PAPA140: Phosphatidate phosphatase (n-C14:0) | H2O + 1,2-ditetradecanoyl-sn-glycerol 3-phosphate => 1,2-Diacyl-sn-glycerol (ditetradecanoyl, n-C14:0) + Phosphate | cytosol | - | - | -
DAGK140: Diacylglycerol kinase (n-C14:0) | 1,2-Diacyl-sn-glycerol (ditetradecanoyl, n-C14:0) + ATP => ADP + H+ + 1,2-ditetradecanoyl-sn-glycerol 3-phosphate | cytosol | - | WP_035282142.1 | -
G3PAT160: Glycerol-3-phosphate acyltransferase (C16:0) | Glycerol 3-phosphate + Palmitoyl-ACP (n-C16:0ACP) => 1-hexadecanoyl-sn-glycerol 3-phosphate + Acyl carrier protein | cytosol | 2.3.1.15 | - | -
AGPAT160: 1-hexadecanoyl-sn-glycerol 3-phosphate O-acyltransferase (n-C16:0) | 1-hexadecanoyl-sn-glycerol 3-phosphate + Palmitoyl-ACP (n-C16:0ACP) => Acyl carrier protein + 1,2-dihexadecanoyl-sn-glycerol 3-phosphate | cytosol | 2.3.1.51 | WP_035278437.1 or WP_035278680.1 or WP_035279336.1 or WP_035282603.1 | -
DASYN160: CDP-diacylglycerol synthetase (n-C16:0) | CTP + H+ + 1,2-dihexadecanoyl-sn-glycerol 3-phosphate => CDP-1,2-dihexadecanoylglycerol + Diphosphate | cytosol | 2.7.7.41 | WP_084175425.1 | -
CDPPT160 | CDP-1,2-dihexadecanoylglycerol + Myo-Inositol => CMP + H+ + Phosphatidyl 1D myo inositol | cytosol | - | WP_035283541.1 | -
PGSA160: Phosphatidylglycerol synthase (n-C16:0) | CDP-1,2-dihexadecanoylglycerol + Glycerol 3-phosphate => CMP + H+ + Phosphatidylglycerophosphate (dihexadecanoyl, n-C16:0) | cytosol | 2.7.8.5 | WP_035286397.1 or WP_084176362.1 | -
PSSA160: Phosphatidylserine syntase (n-C16:0) | CDP-1,2-dihexadecanoylglycerol + L-Serine => CMP + H+ + Phosphatidylserine (dihexadecanoyl, n-C16:0) | cytosol | 2.7.8.8 | WP_052021734.1 | -
PSD160: Phosphatidylserine decarboxylase (n-C16:0) | H+ + Phosphatidylserine (dihexadecanoyl, n-C16:0) => CO2 + Phosphatidylethanolamine (dihexadecanoyl, n-C16:0) | cytosol | 4.1.1.65 | WP_035286789.1 | -
PAPA160: Phosphatidate phosphatase (n-C16:0) | H2O + 1,2-dihexadecanoyl-sn-glycerol 3-phosphate => 1,2-Diacyl-sn-glycerol (dihexadecanoyl, n-C16:0) + Phosphate | cytosol | 3.1.3.4 | WP_084176209.1 | -
DAGK160: Diacylglycerol kinase (n-C16:0) | 1,2-Diacyl-sn-glycerol (dihexadecanoyl, n-C16:0) + ATP => ADP + H+ + 1,2-dihexadecanoyl-sn-glycerol 3-phosphate | cytosol | 2.7.1.107 | WP_035279327.1 or WP_035282142.1 | -
G3PAT180: Glycerol-3-phosphate acyltransferase (C18:0) | Glycerol 3-phosphate + Octadecanoyl-ACP (n-C18:0ACP) => 1-octadecanoyl-sn-glycerol 3-phosphate + Acyl carrier protein | cytosol | 2.3.1.15 | - | -
AGPAT180: 1-octadecanoyl-sn-glycerol 3-phosphate O-acyltransferase (n-C18:0) | 1-octadecanoyl-sn-glycerol 3-phosphate + Octadecanoyl-ACP (n-C18:0ACP) => Acyl carrier protein + 1,2-dioctadecanoyl-sn-glycerol 3-phosphate | cytosol | 2.3.1.51 | WP_035278680.1 or WP_035279336.1 or WP_035282603.1 | -
G3PAT181: Glycerol-3-phosphate acyltransferase (C18:1) | Glycerol 3-phosphate + Cis-octadec-11-enoyl-[acyl-carrier protein] (n-C18:1) => 1-octadec-11-enoyl-sn-glycerol 3-phosphate + Acyl carrier protein | cytosol | 2.3.1.15 | - | -
AGPAT181: 1-octadec-7-enoyl-sn-glycerol 3-phosphate O-acyltransferase (n-C18:1) | 1-octadec-11-enoyl-sn-glycerol 3-phosphate + Cis-octadec-11-enoyl-[acyl-carrier protein] (n-C18:1) => Acyl carrier protein + 1,2-dioctadec-11-enoyl-sn-glycerol 3-phosphate | cytosol | 2.3.1.51 | WP_035278680.1 or WP_035279336.1 or WP_035282603.1 | -
PAPA181: Phosphatidate phosphatase (n-C18:1) | H2O + 1,2-dioctadec-11-enoyl-sn-glycerol 3-phosphate => 1,2-Diacyl-sn-glycerol (dioctadec-11-enoyl, n-C18:1) + Phosphate | cytosol | - | - | -
DAGK181: Diacylglycerol kinase (n-C18:1) | 1,2-Diacyl-sn-glycerol (dioctadec-11-enoyl, n-C18:1) + ATP => ADP + H+ + 1,2-dioctadec-11-enoyl-sn-glycerol 3-phosphate | cytosol | - | WP_035282142.1 | -
G3PD1: Glycerol-3-phosphate dehydrogenase (NAD) | Glycerol 3-phosphate + Nicotinamide adenine dinucleotide <=> Dihydroxyacetone phosphate + H+ + Nicotinamide adenine dinucleotide - reduced | cytosol | 1.1.1.94 | WP_035281331.1 or WP_035282810.1 or WP_035284751.1 or WP_035288387.1 | -
LPLIPAL2A140: Lysophospholipase L2 (2-acylglycerophosphotidate, n-C14:0) | 2-tetradecanoyl-sn-glycerol 3-phosphate + H2O => Glycerol 3-phosphate + 2 H+ + Tetradecanoate (n-C14:0) | cytosol | 3.1.1.5 | - | -
2AGPEAT140: 2-acyl-glycerophospho-ethanolamine acyltransferase (n-C14:0) | 2-Acyl-sn-glycero-3-phosphoethanolamine (n-C14:0) + ATP + Tetradecanoate (n-C14:0) => AMP + Phosphatidylethanolamine (ditetradecanoyl, n-C14:0) + Diphosphate | cytosol | - | WP_035278450.1 or WP_035278644.1 or WP_084175766.1 | -
2AGPGAT140: 2-acyl-glycerophospho-glycerol acyltransferase (n-C14:0) | 2-Acyl-sn-glycero-3-phosphoglycerol (n-C14:0) + ATP + Tetradecanoate (n-C14:0) => AMP + Phosphatidylglycerol (ditetradecanoyl, n-C14:0) + Diphosphate | cytosol | - | WP_035278450.1 or WP_035278644.1 or WP_084175766.1 | -
LPLIPAL2A181: Lysophospholipase L2 (2-acylglycerophosphotidate, n-C18:1) | 2-octadec-11-enoyl-sn-glycerol 3-phosphate + H2O => Glycerol 3-phosphate + 2 H+ + Octadecenoate (n-C18:1) | cytosol | - | - | -
2AGPEAT181: 2-acyl-glycerophospho-ethanolamine acyltransferase (n-C18:1) | 2-Acyl-sn-glycero-3-phosphoethanolamine (n-C18:1) + ATP + Octadecenoate (n-C18:1) => AMP + Phosphatidylethanolamine (dioctadec-11-enoyl, n-C18:1) + Diphosphate | cytosol | - | WP_035278450.1 or WP_035278644.1 or WP_084175766.1 | -
2AGPGAT181: 2-acyl-glycerophospho-glycerol acyltransferase (n-C18:1) | 2-Acyl-sn-glycero-3-phosphoglycerol (n-C18:1) + ATP + Octadecenoate (n-C18:1) => AMP + Phosphatidylglycerol (dioctadec-11-enoyl, n-C18:1) + Diphosphate | cytosol | - | WP_035278450.1 or WP_035278644.1 or WP_084175766.1 | -
LPLIPAL2E160: Lysophospholipase L2 (2-acylglycerophosphoethanolamine, n-C16:0) | 2-Acyl-sn-glycero-3-phosphoethanolamine (n-C16:0) + H2O => Sn-Glycero-3-phosphoethanolamine + H+ + Hexadecanoate (n-C16:0) | cytosol | 3.1.1.5 | WP_035281487.1 | -
GPDDA2: Glycerophosphodiester phosphodiesterase (Glycerophosphoethanolamine) | Sn-Glycero-3-phosphoethanolamine + H2O => Ethanolamine + Glycerol 3-phosphate + H+ | cytosol | 3.1.4.46 | WP_035282258.1 or WP_035288506.1 or WP_035288742.1 | -
2AGPEAT160: 2-acyl-glycerophospho-ethanolamine acyltransferase (n-C16:0) | 2-Acyl-sn-glycero-3-phosphoethanolamine (n-C16:0) + ATP + Hexadecanoate (n-C16:0) => AMP + Phosphatidylethanolamine (dihexadecanoyl, n-C16:0) + Diphosphate | cytosol | 2.3.1.40 | WP_035278450.1 or WP_035278644.1 or WP_084175766.1 | -
2AGPGAT160: 2-acyl-glycerophospho-glycerol acyltransferase (n-C16:0) | 2-Acyl-sn-glycero-3-phosphoglycerol (n-C16:0) + ATP + Hexadecanoate (n-C16:0) => AMP + Phosphatidylglycerol (dihexadecanoyl, n-C16:0) + Diphosphate | cytosol | - | WP_035278450.1 or WP_035278644.1 or WP_084175766.1 | -
LPLIPAL2E180: Lysophospholipase L2 (2-acylglycerophosphoethanolamine, n-C18:0) | 2-Acyl-sn-glycero-3-phosphoethanolamine (n-C18:0) + H2O => Sn-Glycero-3-phosphoethanolamine + H+ + Octadecanoate (n-C18:0) | cytosol | 3.1.1.5 | WP_035281487.1 | -
2AGPEAT180: 2-acyl-glycerophospho-ethanolamine acyltransferase (n-C18:0) | 2-Acyl-sn-glycero-3-phosphoethanolamine (n-C18:0) + ATP + Octadecanoate (n-C18:0) => AMP + Phosphatidylethanolamine (dioctadecanoyl, n-C18:0) + Diphosphate | cytosol | 2.3.1.40 | WP_035278450.1 or WP_035278644.1 or WP_084175766.1 | -
2AGPGAT180: 2-acyl-glycerophospho-glycerol acyltransferase (n-C18:0) | 2-Acyl-sn-glycero-3-phosphoglycerol (n-C18:0) + ATP + Octadecanoate (n-C18:0) => AMP + Phosphatidylglycerol (dioctadecanoyl, n-C18:0) + Diphosphate | cytosol | - | WP_035278450.1 or WP_035278644.1 or WP_084175766.1 | -
PAPA141pp: Phosphatidate phosphatase (periplasmic, n-C14:1) | H2O + 1,2-ditetradec-7-enoyl-sn-glycerol 3-phosphate => 1,2-Diacyl-sn-glycerol (ditetradec-7-enoyl, n-C14:1) + Phosphate | periplasm | - | - | -
PAPA160pp: Phosphatidate phosphatase (periplasmic, n-C16:0) | H2O + 1,2-dihexadecanoyl-sn-glycerol 3-phosphate => 1,2-Diacyl-sn-glycerol (dihexadecanoyl, n-C16:0) + Phosphate | periplasm | 3.1.3.4 | - | -
PAPA161pp: Phosphatidate phosphatase (periplasmic, n-C16:1) | H2O + 1,2-dihexadec-9-enoyl-sn-glycerol 3-phosphate => 1,2-Diacyl-sn-glycerol (dihexadec-9-enoyl, n-C16:1) + Phosphate | periplasm | - | - | -
PAPA180pp: Phosphatidate phosphatase (periplasmic, n-C18:0) | H2O + 1,2-dioctadecanoyl-sn-glycerol 3-phosphate => 1,2-Diacyl-sn-glycerol (dioctadecanoyl, n-C18:0) + Phosphate | periplasm | - | - | -
PGPP160pp: Phosphatidylglycerol phosphate phosphatase (periplasm, n-C16:0) | H2O + Phosphatidylglycerophosphate (dihexadecanoyl, n-C16:0) => Phosphatidylglycerol (dihexadecanoyl, n-C16:0) + Phosphate | periplasm | 3.1.3.27 | - | -
PLIPA1G160pp: Phospholipase A1 (phosphatidylglycerol, n-C16:0) (periplasm) | H2O + Phosphatidylglycerol (dihexadecanoyl, n-C16:0) => 2-Acyl-sn-glycero-3-phosphoglycerol (n-C16:0) + H+ + Hexadecanoate (n-C16:0) | periplasm | - | - | -
PLIPA2G160pp: Phospholipase A2 (phosphatidylglycerol, n-C16:0) (periplasm) | H2O + Phosphatidylglycerol (dihexadecanoyl, n-C16:0) => 1-Acyl-sn-glycero-3-phosphoglycerol (n-C16:0) + H+ + Hexadecanoate (n-C16:0) | periplasm | - | - | -
LPLIPAL1G160pp: Lysophospholipase L1 (2-acylglycerophosphoglycerol, n-C16:0) (periplasm) | 1-Acyl-sn-glycero-3-phosphoglycerol (n-C16:0) + H2O => Glycerophosphoglycerol + H+ + Hexadecanoate (n-C16:0) | periplasm | - | - | -
PLIPA1A120pp: Phospholipase A1 (phosphatidate, n-C12:0) (periplasm) | H2O + 1,2-didodecanoyl-sn-glycerol 3-phosphate => 2-dodecanoyl-sn-glycerol 3-phosphate + Dodecanoate (n-C12:0) | periplasm | 3.1.1.32 | - | -
PLIPA1A140pp: Phospholipase A1 (phosphatidate, n-C14:0) (periplasm) | H2O + 1,2-ditetradecanoyl-sn-glycerol 3-phosphate => 2-tetradecanoyl-sn-glycerol 3-phosphate + Tetradecanoate (n-C14:0) | periplasm | 3.1.1.32 | - | -
PLIPA1A181pp: Phospholipase A1 (phosphatidate, n-C18:1) (periplasm) | H2O + 1,2-dioctadec-11-enoyl-sn-glycerol 3-phosphate => 2-octadec-11-enoyl-sn-glycerol 3-phosphate + Octadecenoate (n-C18:1) | periplasm | - | - | -
PLIPA1E120pp: Phospholipase A1 (phosphatidylethanolamine, n-C12:0) (periplasm) | H2O + Phosphatidylethanolamine (didodecanoyl, n-C12:0) => 2-Acyl-sn-glycero-3-phosphoethanolamine (n-C12:0) + Dodecanoate (n-C12:0) + H+ | periplasm | - | - | -
PLIPA1E140pp: Phospholipase A1 (phosphatidylethanolamine, n-C14:0) (periplasm) | H2O + Phosphatidylethanolamine (ditetradecanoyl, n-C14:0) => 2-Acyl-sn-glycero-3-phosphoethanolamine (n-C14:0) + H+ + Tetradecanoate (n-C14:0) | periplasm | - | - | -
PLIPA1E141pp: Phospholipase A1 (phosphatidylethanolamine, n-C14:1) (periplasm) | H2O + Phosphatidylethanolamine (ditetradec-7-enoyl, n-C14:1) => 2-Acyl-sn-glycero-3-phosphoethanolamine (n-C14:1) + H+ + Tetradecenoate (n-C14:1) | periplasm | - | - | -
PLIPA1E160pp: Phospholipase A1 (phosphatidylethanolamine, n-C16:0) (periplasm) | H2O + Phosphatidylethanolamine (dihexadecanoyl, n-C16:0) => 2-Acyl-sn-glycero-3-phosphoethanolamine (n-C16:0) + H+ + Hexadecanoate (n-C16:0) | periplasm | 3.1.1.32 | - | -
PLIPA1E161pp: Phospholipase A1 (phosphatidylethanolamine, n-C16:1) (periplasm) | H2O + Phosphatidylethanolamine (dihexadec-9enoyl, n-C16:1) => 2-Acyl-sn-glycero-3-phosphoethanolamine (n-C16:1) + H+ + Hexadecenoate (n-C16:1) | periplasm | - | - | -
PLIPA1E180pp: Phospholipase A1 (phosphatidylethanolamine, n-C18:0) (periplasm) | H2O + Phosphatidylethanolamine (dioctadecanoyl, n-C18:0) => 2-Acyl-sn-glycero-3-phosphoethanolamine (n-C18:0) + H+ + Octadecanoate (n-C18:0) | periplasm | 3.1.1.32 | - | -
PLIPA1E181pp: Phospholipase A1 (phosphatidylethanolamine, n-C18:1) (periplasm) | H2O + Phosphatidylethanolamine (dioctadec-11-enoyl, n-C18:1) => 2-Acyl-sn-glycero-3-phosphoethanolamine (n-C18:1) + H+ + Octadecenoate (n-C18:1) | periplasm | - | - | -
PLIPA1G120pp: Phospholipase A1 (phosphatidylglycerol, n-C12:0) (periplasm) | H2O + Phosphatidylglycerol (didodecanoyl, n-C12:0) => 2-Acyl-sn-glycero-3-phosphoglycerol (n-C12:0) + Dodecanoate (n-C12:0) + H+ | periplasm | - | - | -
PLIPA1G140pp: Phospholipase A1 (phosphatidylglycerol, n-C14:0) (periplasm) | H2O + Phosphatidylglycerol (ditetradecanoyl, n-C14:0) => 2-Acyl-sn-glycero-3-phosphoglycerol (n-C14:0) + H+ + Tetradecanoate (n-C14:0) | periplasm | - | - | -
PLIPA1G141pp: Phospholipase A1 (phosphatidylglycerol, n-C14:1) (periplasm) | H2O + Phosphatidylglycerol (ditetradec-7-enoyl, n-C14:1) => 2-Acyl-sn-glycero-3-phosphoglycerol (n-C14:1) + H+ + Tetradecenoate (n-C14:1) | periplasm | - | - | -
PLIPA1G161pp: Phospholipase A1 (phosphatidylglycerol, n-C16:1) (periplasm) | H2O + Phosphatidylglycerol (dihexadec-9-enoyl, n-C16:1) => 2-Acyl-sn-glycero-3-phosphoglycerol (n-C16:1) + H+ + Hexadecenoate (n-C16:1) | periplasm | - | - | -
PLIPA1G180pp: Phospholipase A1 (phosphatidylglycerol, n-C18:0) (periplasm) | H2O + Phosphatidylglycerol (dioctadecanoyl, n-C18:0) => 2-Acyl-sn-glycero-3-phosphoglycerol (n-C18:0) + H+ + Octadecanoate (n-C18:0) | periplasm | - | - | -
PLIPA1G181pp: Phospholipase A1 (phosphatidylglycerol, n-C18:1) (periplasm) | H2O + Phosphatidylglycerol (dioctadec-11-enoyl, n-C18:1) => 2-Acyl-sn-glycero-3-phosphoglycerol (n-C18:1) + H+ + Octadecenoate (n-C18:1) | periplasm | - | - | -
SO3R: Sulfite reductase | 5 H+ + 3 Nicotinamide adenine dinucleotide - reduced + Sulfite => 3 H2O + Hydrogen sulfide + 3 Nicotinamide adenine dinucleotide | cytosol | - | - | -
CDAPPA160190: CDP-Diacylglycerol pyrophostatase (C16:0, C19:0) | H2O + Cdp diacylglycerol (C16:0, C19:0) => CMP + 2 H+ + 1,2-sn-glycerol 3-phosphate | cytosol | - | - | -
DASYN160190: CDP-diacylglycerol synthetase (C16:0, C19:0) | CTP + H+ + 1,2-sn-glycerol 3-phosphate => Diphosphate + Cdp diacylglycerol (C16:0, C19:0) | cytosol | - | WP_084175425.1 | -
CDAPPA190 | H2O + Cdp diacylglycerol (C19:0, C19:0) => CMP + 2 H+ + 1,2-sn-glycerol 3-phosphate | cytosol | - | - | -
DASYN190190 | CTP + H+ + 1,2-sn-glycerol 3-phosphate => Diphosphate + Cdp diacylglycerol (C19:0, C19:0) | cytosol | - | WP_084175425.1 | -